Regulon: Peaxi162Scf00031g00144 targets (part 2 of 2)
Species: Petunia axillaris
Database: PlantRegMap
Method: promoter scan with the factor's binding motif, no further support

Genes with the motif in their promoter, continued:
Peaxi162Scf00486t00071 Peaxi162Scf00099g00127 Peaxi162Scf00465g00820 Peaxi162Scf00020g02131 Peaxi162Scf00125g01117 Peaxi162Scf00171g00427 Peaxi162Scf00159g00034 Peaxi162Scf00619g00024 Peaxi162Scf00643g00645 Peaxi162Scf00021g00046 Peaxi162Scf00020g00002 Peaxi162Scf00114g00812 Peaxi162Scf00982g00013 Peaxi162Scf00688g00427 Peaxi162Scf00883g00019 Peaxi162Scf00413g00088 Peaxi162Scf00299g00549 Peaxi162Scf01097g00313 Peaxi162Scf00179g00536 Peaxi162Scf01446g00004 Peaxi162Scf00002g00529 Peaxi162Scf00450g00417 Peaxi162Scf00071g00258 Peaxi162Scf00515g00045 Peaxi162Scf00177g00512
Peaxi162Scf00295g00014 Peaxi162Scf00226g00416 Peaxi162Scf00798g00027 Peaxi162Scf00420g00234 Peaxi162Scf00549g00315 Peaxi162Scf00732g00317 Peaxi162Scf00501g00127 Peaxi162Scf00024g01711 Peaxi162Scf01089g10011 Peaxi162Scf00739g00001 Peaxi162Scf00930g00051 Peaxi162Scf00346g00315 Peaxi162Scf00174g01623 Peaxi162Scf00684g00121 Peaxi162Scf00167g00017 Peaxi162Scf00703g00011 Peaxi162Scf00038g02335 Peaxi162Scf00036g02018 Peaxi162Scf00139g01315 Peaxi162Scf00017g02115 Peaxi162Scf00928g00025 Peaxi162Scf00713t00061 Peaxi162Scf00036g00225 Peaxi162Scf00336g00087 Peaxi162Scf00237g01814
Peaxi162Scf00818g00014 Peaxi162Scf00213g01420 Peaxi162Scf00012g02522 Peaxi162Scf00001g00026 Peaxi162Scf00831g00213 Peaxi162Scf00258g00724 Peaxi162Scf00564g00517 Peaxi162Scf00066g01315 Peaxi162Scf00745g00810 Peaxi162Scf00254g00215 Peaxi162Scf00039g00093 Peaxi162Scf00241g00013 Peaxi162Scf00298g00054 Peaxi162Scf01149g00213 Peaxi162Scf00126g01513 Peaxi162Scf00171g00115 Peaxi162Scf00249g00068 Peaxi162Scf00565g00015 Peaxi162Scf00092g00516 Peaxi162Scf00068g02117 Peaxi162Scf00399g00519 Peaxi162Scf00039g00429 Peaxi162Scf00058g00512 Peaxi162Scf00045g00024 Peaxi162Scf00163g00009
Peaxi162Scf00189g00129 Peaxi162Scf00015g01919 Peaxi162Scf00548g00018 Peaxi162Scf00064t00191 Peaxi162Scf00062g00201 Peaxi162Scf00089g00515 Peaxi162Scf00952g00110 Peaxi162Scf00074g01737 Peaxi162Scf00050g01612 Peaxi162Scf00396g01322 Peaxi162Scf00128g00443 Peaxi162Scf00345g00810 Peaxi162Scf00338t00021 Peaxi162Scf00017g02718 Peaxi162Scf00538g00530 Peaxi162Scf00129t00122 Peaxi162Scf00089g01810 Peaxi162Scf00316g00517 Peaxi162Scf00976g00029 Peaxi162Scf00474g00732 Peaxi162Scf00620g00920 Peaxi162Scf00897g00114 Peaxi162Scf00439g00092 Peaxi162Scf01860g00003 Peaxi162Scf00928g00128
Peaxi162Scf00119g00829 Peaxi162Scf00765g00313 Peaxi162Scf00008g03911 Peaxi162Scf01141g00126 Peaxi162Scf00455t00091 Peaxi162Scf00016g01956 Peaxi162Scf01312g00019 Peaxi162Scf00329g00121 Peaxi162Scf00402g00013 Peaxi162Scf00154g00814 Peaxi162Scf00013g00937 Peaxi162Scf00007g00023 Peaxi162Scf00004g00318 Peaxi162Scf00065g00118 Peaxi162Scf00178g00067 Peaxi162Scf00573g00053 Peaxi162Scf00119g00520 Peaxi162Scf00783g00321 Peaxi162Scf00021g01613 Peaxi162Scf00074g00636 Peaxi162Scf00011g01125 Peaxi162Scf00373g00122 Peaxi162Scf00845g00224 Peaxi162Scf00490g00019 Peaxi162Scf00915g00029
Peaxi162Scf00074g00543 Peaxi162Scf00314g00229 Peaxi162Scf00398g00018 Peaxi162Scf00207g01546 Peaxi162Scf00100g00724 Peaxi162Scf00086g00431 Peaxi162Scf00213g00118 Peaxi162Scf00157g00054 Peaxi162Scf00670g00348 Peaxi162Scf00563g00316 Peaxi162Scf00827g00032 Peaxi162Scf00205g00925 Peaxi162Scf00064g00629 Peaxi162Scf00554g00067 Peaxi162Scf00363g00323 Peaxi162Scf01013g00008 Peaxi162Scf01026g00243 Peaxi162Scf00329g00212 Peaxi162Scf00083g01924 Peaxi162Scf00160g01620 Peaxi162Scf00086g01511 Peaxi162Scf00739g00126 Peaxi162Scf00045g01932 Peaxi162Scf00325g00071 Peaxi162Scf00158g00165
Peaxi162Scf01149g00113 Peaxi162Scf00349g00096 Peaxi162Scf01181g00019 Peaxi162Scf00918g00026 Peaxi162Scf00166g00932 Peaxi162Scf00177g00065 Peaxi162Scf01398g00013 Peaxi162Scf00683g00148 Peaxi162Scf00128g01713 Peaxi162Scf00207g00942 Peaxi162Scf00003g02544 Peaxi162Scf00011g00941 Peaxi162Scf00345g01028 Peaxi162Scf01256g00011 Peaxi162Scf00096g00084 Peaxi162Scf00228g00738 Peaxi162Scf00006g01510 Peaxi162Scf00135g00213 Peaxi162Scf00016g00732 Peaxi162Scf00763g00212 Peaxi162Scf00314g00515 Peaxi162Scf00161g00018 Peaxi162Scf00740t00051 Peaxi162Scf00683g10026 Peaxi162Scf00013g00627
Peaxi162Scf00218g00013 Peaxi162Scf00160g01745 Peaxi162Scf00028g00419 Peaxi162Scf00740g00562 Peaxi162Scf00158g00095 Peaxi162Scf00038g01624 Peaxi162Scf00286t00001 Peaxi162Scf00037g00237 Peaxi162Scf00049g02410 Peaxi162Scf00832g00326 Peaxi162Scf00392g00730 Peaxi162Scf01419g00115 Peaxi162Scf00145g01313 Peaxi162Scf00057g00614 Peaxi162Scf00813g00119 Peaxi162Scf00383g00092 Peaxi162Scf00130g00520 Peaxi162Scf01168g00117 Peaxi162Scf00703g00210 Peaxi162Scf00351g00322 Peaxi162Scf01030g00013 Peaxi162Scf00528g00119 Peaxi162Scf00078g00121 Peaxi162Scf00224g00513 Peaxi162Scf00016g00114
Peaxi162Scf00309g00812 Peaxi162Scf00078g01329 Peaxi162Scf01350g00019 Peaxi162Scf00141g01427 Peaxi162Scf00700g00067 Peaxi162Scf00681g00436 Peaxi162Scf01223g00014 Peaxi162Scf01365g00027 Peaxi162Scf00171g00243 Peaxi162Scf01305g00039 Peaxi162Scf00739g00427 Peaxi162Scf00071g00918 Peaxi162Scf01340g00017 Peaxi162Scf00267g00138 Peaxi162Scf01058g00001 Peaxi162Scf00206g00063 Peaxi162Scf00014g01917 Peaxi162Scf11517g00001 Peaxi162Scf00299g00636 Peaxi162Scf00755g00012 Peaxi162Scf00083g00204 Peaxi162Scf00004g00237 Peaxi162Scf00017g00227 Peaxi162Scf00065g00002 Peaxi162Scf00770g00115
Peaxi162Scf01035g00113 Peaxi162Scf00154g00026 Peaxi162Scf00416g00117 Peaxi162Scf00701g00211 Peaxi162Scf00235g00825 Peaxi162Scf00290g00816 Peaxi162Scf00981g00421 Peaxi162Scf00663g00320 Peaxi162Scf00500g00714 Peaxi162Scf01826g00015 Peaxi162Scf00126g00126 Peaxi162Scf00710g00415 Peaxi162Scf00576g00051 Peaxi162Scf00166g00641 Peaxi162Scf00166g00825 Peaxi162Scf00347g00329 Peaxi162Scf01313g00026 Peaxi162Scf00120g00721 Peaxi162Scf00167g01121 Peaxi162Scf00072g00064 Peaxi162Scf00015g00943 Peaxi162Scf00362g00349 Peaxi162Scf00286g00338 Peaxi162Scf00282g00128 Peaxi162Scf00160g00719
Peaxi162Scf00314g00235 Peaxi162Scf00033g00092 Peaxi162Scf00068g02311 Peaxi162Scf00474g00018 Peaxi162Scf00003g02043 Peaxi162Scf00643g00660 Peaxi162Scf00467g00913 Peaxi162Scf00171g00233 Peaxi162Scf00047g00342 Peaxi162Scf00003g03239 Peaxi162Scf00219g00029 Peaxi162Scf00348g00057 Peaxi162Scf00045g01447 Peaxi162Scf00390g00329 Peaxi162Scf00409g00033 Peaxi162Scf00309g00013 Peaxi162Scf00003g02931 Peaxi162Scf00071g00316 Peaxi162Scf00017g02211 Peaxi162Scf00553g00627 Peaxi162Scf00096g00824 Peaxi162Scf00362g00960 Peaxi162Scf00263g01019 Peaxi162Scf00017g02122 Peaxi162Scf00091g00063
Peaxi162Scf01164g00128 Peaxi162Scf00000g00052 Peaxi162Scf00007g00429 Peaxi162Scf00428g00417 Peaxi162Scf00763g00229 Peaxi162Scf00516g00428 Peaxi162Scf00125g01022 Peaxi162Scf00342g01215 Peaxi162Scf00203g00126 Peaxi162Scf00311g01110 Peaxi162Scf00897g00210 Peaxi162Scf00038g02253 Peaxi162Scf00360g00314 Peaxi162Scf00400g00314 Peaxi162Scf00106g00072 Peaxi162Scf00776g00033 Peaxi162Scf00015g02410 Peaxi162Scf02256g00001 Peaxi162Scf00385g00056 Peaxi162Scf00699g00521 Peaxi162Scf03254g00010 Peaxi162Scf00689g00564 Peaxi162Scf00692g00415 Peaxi162Scf03783g00001 Peaxi162Scf00055g00057
Peaxi162Scf00029g00012 Peaxi162Scf00360g00813 Peaxi162Scf00713g00619 Peaxi162Scf00204g00039 Peaxi162Scf00232g00041 Peaxi162Scf00346g01015 Peaxi162Scf00519g00028 Peaxi162Scf00036g02124 Peaxi162Scf00189g01210 Peaxi162Scf00065g00041 Peaxi162Scf00175g00431 Peaxi162Scf00981g00420 Peaxi162Scf00785g00113 Peaxi162Scf00015g00038 Peaxi162Scf00777g00211 Peaxi162Scf00084g00915 Peaxi162Scf00076g00923 Peaxi162Scf00420g00555 Peaxi162Scf00536g00915 Peaxi162Scf00020g01226 Peaxi162Scf00452g00411 Peaxi162Scf00372t00081 Peaxi162Scf00265g00411 Peaxi162Scf00328g00319 Peaxi162Scf00595g00112
Peaxi162Scf00235g00064 Peaxi162Scf00439g00063 Peaxi162Scf00481g00052 Peaxi162Scf00122g00723 Peaxi162Scf00198g00136 Peaxi162Scf00011g00742 Peaxi162Scf00992g00007 Peaxi162Scf00431g00076 Peaxi162Scf00332g00322 Peaxi162Scf00877g00126 Peaxi162Scf00275g00215 Peaxi162Scf01372g00048 Peaxi162Scf00246g01115 Peaxi162Scf00560g00126 Peaxi162Scf00377g00074 Peaxi162Scf00880g00321 Peaxi162Scf00072g01015 Peaxi162Scf01139g00005 Peaxi162Scf00159g01112 Peaxi162Scf00171g00619 Peaxi162Scf00166g00530 Peaxi162Scf00160g01617 Peaxi162Scf00066g00427 Peaxi162Scf00089g00063 Peaxi162Scf00490g00028
Peaxi162Scf01058g00153 Peaxi162Scf00007g00635 Peaxi162Scf00673g00025 Peaxi162Scf00595g00415 Peaxi162Scf00683g00032 Peaxi162Scf00049g02514 Peaxi162Scf00113g00410 Peaxi162Scf01514g00022 Peaxi162Scf00094g01715 Peaxi162Scf00209g00714 Peaxi162Scf00080g00520 Peaxi162Scf00011g01832 Peaxi162Scf01010g00010 Peaxi162Scf00011g00271 Peaxi162Scf00558g00413 Peaxi162Scf00154g00517 Peaxi162Scf01365g00033 Peaxi162Scf00045g00131 Peaxi162Scf01021g00126 Peaxi162Scf00118g01412 Peaxi162Scf00007g00287 Peaxi162Scf00394g00426 Peaxi162Scf00673g00228 Peaxi162Scf00261g00047 Peaxi162Scf00019g00033
Peaxi162Scf00160g00921 Peaxi162Scf00089g01530 Peaxi162Scf00270g00108 Peaxi162Scf00799g00516 Peaxi162Scf00576g00120 Peaxi162Scf00717g00001 Peaxi162Scf00388g01015 Peaxi162Scf00045g01530 Peaxi162Scf00001g03324 Peaxi162Scf00179g00097 Peaxi162Scf00359g00324 Peaxi162Scf00148g00093 Peaxi162Scf00353g00001 Peaxi162Scf00884g00023 Peaxi162Scf00017g02214 Peaxi162Scf00015g02916 Peaxi162Scf00362g00940 Peaxi162Scf00351g00051 Peaxi162Scf00740g00002 Peaxi162Scf01392g00009 Peaxi162Scf00941t00001 Peaxi162Scf00496g00075 Peaxi162Scf00381g01013 Peaxi162Scf00431g00619 Peaxi162Scf00084g00135
Peaxi162Scf00744g00019 Peaxi162Scf00003g00145 Peaxi162Scf00047g02035 Peaxi162Scf00125g00122 Peaxi162Scf00110g01110 Peaxi162Scf01061g00008 Peaxi162Scf01052g00324 Peaxi162Scf00108g00115 Peaxi162Scf00900g00110 Peaxi162Scf00005g00006 Peaxi162Scf00234g00074 Peaxi162Scf00662g00021 Peaxi162Scf00180g00127 Peaxi162Scf00447g00064 Peaxi162Scf00021g00238 Peaxi162Scf00295g00510 Peaxi162Scf00064g00130 Peaxi162Scf00281g00082 Peaxi162Scf00418g00104 Peaxi162Scf00136g00006 Peaxi162Scf00580g00110 Peaxi162Scf00995g00322 Peaxi162Scf00003g03942 Peaxi162Scf00338g00228 Peaxi162Scf00045g01323
Peaxi162Scf00004g00110 Peaxi162Scf00172g00092 Peaxi162Scf00222g00246 Peaxi162Scf00825g00231 Peaxi162Scf00171g00054 Peaxi162Scf00296g01213 Peaxi162Scf00382g00219 Peaxi162Scf00988g00323 Peaxi162Scf00376g00211 Peaxi162Scf00025g02432 Peaxi162Scf00059g00919 Peaxi162Scf00175g00036 Peaxi162Scf00618g00022 Peaxi162Scf00082g10216 Peaxi162Scf00834g00044 Peaxi162Scf00064g00017 Peaxi162Scf00047g02135 Peaxi162Scf00146g00517 Peaxi162Scf00091g00621 Peaxi162Scf00778g00009 Peaxi162Scf01103g00215 Peaxi162Scf00024g00271 Peaxi162Scf00090g02114 Peaxi162Scf01270g00119 Peaxi162Scf00129g00742
Peaxi162Scf00935g00018 Peaxi162Scf00064g00059 Peaxi162Scf00268g01418 Peaxi162Scf00323g00620 Peaxi162Scf00180g00114 Peaxi162Scf00017g03286 Peaxi162Scf00481g00619 Peaxi162Scf00460g00412 Peaxi162Scf00447g00091 Peaxi162Scf00270g00824 Peaxi162Scf01023g00009 Peaxi162Scf00130g01015 Peaxi162Scf00089g00145 Peaxi162Scf01035g00011 Peaxi162Scf00957g00332 Peaxi162Scf00760g00025 Peaxi162Scf00025g02825 Peaxi162Scf00064g00139 Peaxi162Scf00346g00069 Peaxi162Scf00159g00824 Peaxi162Scf00178g00613 Peaxi162Scf00016g00211 Peaxi162Scf00017g03265 Peaxi162Scf00041g01737 Peaxi162Scf00178g00615
Peaxi162Scf00073t00011 Peaxi162Scf00038g02644 Peaxi162Scf00296g00116 Peaxi162Scf00368g00024 Peaxi162Scf00290g00062 Peaxi162Scf00126g00418 Peaxi162Scf00335t00081 Peaxi162Scf00017t00291 Peaxi162Scf00016g03019 Peaxi162Scf00897g00015 Peaxi162Scf00656g00007 Peaxi162Scf00027g02615 Peaxi162Scf00065g01522 Peaxi162Scf00890g00001 Peaxi162Scf00112g01217 Peaxi162Scf00139g01321 Peaxi162Scf00017g02823 Peaxi162Scf00000g02517 Peaxi162Scf00322g00417 Peaxi162Scf00173g00611 Peaxi162Scf00056g00015 Peaxi162Scf00411g00117 Peaxi162Scf00201g00082 Peaxi162Scf00288g00816 Peaxi162Scf00128g01777
Peaxi162Scf00205g00924 Peaxi162Scf00194g00519 Peaxi162Scf00860g00047 Peaxi162Scf00049g01112 Peaxi162Scf00853g00433 Peaxi162Scf00197g00045 Peaxi162Scf00437g00326 Peaxi162Scf00286g00719 Peaxi162Scf00452g00834 Peaxi162Scf00338g00523 Peaxi162Scf00001g00402 Peaxi162Scf00189g00510 Peaxi162Scf00015g00128 Peaxi162Scf00069g01722 Peaxi162Scf00616g00001 Peaxi162Scf00174g00101 Peaxi162Scf00045g02427 Peaxi162Scf00229g01114 Peaxi162Scf00037g00925 Peaxi162Scf00360g00032 Peaxi162Scf00413g00061 Peaxi162Scf00047g01312 Peaxi162Scf00195g00010 Peaxi162Scf00165g00015 Peaxi162Scf00174g00223
Peaxi162Scf00878g00036 Peaxi162Scf01314g00012 Peaxi162Scf00169g01812 Peaxi162Scf00001g00429 Peaxi162Scf00074g00056 Peaxi162Scf00188g01019 Peaxi162Scf00828g00210 Peaxi162Scf00623g00523 Peaxi162Scf01058g00012 Peaxi162Scf00404g00079 Peaxi162Scf00393g00021 Peaxi162Scf00094g00116 Peaxi162Scf00460g00085 Peaxi162Scf00262g00025 Peaxi162Scf00026g00915 Peaxi162Scf00038g01151 Peaxi162Scf00980g00016 Peaxi162Scf00180g00216 Peaxi162Scf00394g00716 Peaxi162Scf00156g00311 Peaxi162Scf00102g01512 Peaxi162Scf00390g00124 Peaxi162Scf00170g01112 Peaxi162Scf00570g00714 Peaxi162Scf00753g00336
Peaxi162Scf00128g00033 Peaxi162Scf00192g00217 Peaxi162Scf00818g00326 Peaxi162Scf00092g01019 Peaxi162Scf00691g00312 Peaxi162Scf00450g00866 Peaxi162Scf00140g00310 Peaxi162Scf00362g00143 Peaxi162Scf00673g00434 Peaxi162Scf00912g00144 Peaxi162Scf00314g00335 Peaxi162Scf00102g00927 Peaxi162Scf00390g00828 Peaxi162Scf00071g00088 Peaxi162Scf00231g00251 Peaxi162Scf00566g00218 Peaxi162Scf00618g00629 Peaxi162Scf00075g00125 Peaxi162Scf00131g01514 Peaxi162Scf00129g00735 Peaxi162Scf00949g00112 Peaxi162Scf00390g00722 Peaxi162Scf00543g00022 Peaxi162Scf00253g01319 Peaxi162Scf00651g00114
Peaxi162Scf00259g00104 Peaxi162Scf00652g00018 Peaxi162Scf00740g00543 Peaxi162Scf00331g00003 Peaxi162Scf00062g00716 Peaxi162Scf00015g02110 Peaxi162Scf00102g01644 Peaxi162Scf00362g00256 Peaxi162Scf00068g01814 Peaxi162Scf00877g00021 Peaxi162Scf00045g00177 Peaxi162Scf00085g01319 Peaxi162Scf00452g00844 Peaxi162Scf00146g00068 Peaxi162Scf00038g01736 Peaxi162Scf00024g01424 Peaxi162Scf00336g00142 Peaxi162Scf00259g00009 Peaxi162Scf00658g00212 Peaxi162Scf00184g00013 Peaxi162Scf00136g00622 Peaxi162Scf00001g34002 Peaxi162Scf00027g02110 Peaxi162Scf00234g00063 Peaxi162Scf00395g00118
Peaxi162Scf01038g00146 Peaxi162Scf00147g01111 Peaxi162Scf00323g00935 Peaxi162Scf00129g01663 Peaxi162Scf00099g00191 Peaxi162Scf01164g00412 Peaxi162Scf00021g01518 Peaxi162Scf00003g00489 Peaxi162Scf00015g00268 Peaxi162Scf00480g00073 Peaxi162Scf01132g00141 Peaxi162Scf00641g00318 Peaxi162Scf00135g00149 Peaxi162Scf00535g00733 Peaxi162Scf00146g01120 Peaxi162Scf00000g00812 Peaxi162Scf00399g00041 Peaxi162Scf00238t00021 Peaxi162Scf00345g00027 Peaxi162Scf00004g03812 Peaxi162Scf00089g00119 Peaxi162Scf00418g00925 Peaxi162Scf00207g01134 Peaxi162Scf00544g01012 Peaxi162Scf00581g00021
Peaxi162Scf00274g00311 Peaxi162Scf00329g00940 Peaxi162Scf00003g05235 Peaxi162Scf00801g00731 Peaxi162Scf00003g05029 Peaxi162Scf00174g01410 Peaxi162Scf00026g00297 Peaxi162Scf01012g00018 Peaxi162Scf00397g00041 Peaxi162Scf00309g00620 Peaxi162Scf00450g00858 Peaxi162Scf00825g00122 Peaxi162Scf00102g00086 Peaxi162Scf00128g00930 Peaxi162Scf00384g00211 Peaxi162Scf00362g00832 Peaxi162Scf00038g01322 Peaxi162Scf00000g00507 Peaxi162Scf00789g00533 Peaxi162Scf01284g00021 Peaxi162Scf00592g00451 Peaxi162Scf00389g00082 Peaxi162Scf00021g01312 Peaxi162Scf00394g00620 Peaxi162Scf00108g01317
Peaxi162Scf00069g00118 Peaxi162Scf00001g00606 Peaxi162Scf00638g00416 Peaxi162Scf00000g02515 Peaxi162Scf00130g00519 Peaxi162Scf00238g00149 Peaxi162Scf00029g03213 Peaxi162Scf00079g01814 Peaxi162Scf00297g00086 Peaxi162Scf00153g00091 Peaxi162Scf00074g00547 Peaxi162Scf00523g00013 Peaxi162Scf01150g00022 Peaxi162Scf00451g00513 Peaxi162Scf01013g00124 Peaxi162Scf00101g01522 Peaxi162Scf00600g00024 Peaxi162Scf00454g00012 Peaxi162Scf00253g00725 Peaxi162Scf00842g00430 Peaxi162Scf00036g01918 Peaxi162Scf00011g00359 Peaxi162Scf00270g00422 Peaxi162Scf01713g00018 Peaxi162Scf00106g00004
Peaxi162Scf00238g00131 Peaxi162Scf00038g01951 Peaxi162Scf00627g00008 Peaxi162Scf00329g00939 Peaxi162Scf00027g00311 Peaxi162Scf00931g00051 Peaxi162Scf00585g00513 Peaxi162Scf00045g02430 Peaxi162Scf00527g00063 Peaxi162Scf00499g00610 Peaxi162Scf00083g00914 Peaxi162Scf00300g00049 Peaxi162Scf00166g00344 Peaxi162Scf00004g02316 Peaxi162Scf00354g00225 Peaxi162Scf00230g01011 Peaxi162Scf00987g00215 Peaxi162Scf00344g01711 Peaxi162Scf00208g00014 Peaxi162Scf00023g02531 Peaxi162Scf00011g01628 Peaxi162Scf01201g00008 Peaxi162Scf00959g00126 Peaxi162Scf00013g00232 Peaxi162Scf00050g00628
Peaxi162Scf00127g00131 Peaxi162Scf00786g00322 Peaxi162Scf00062g00418 Peaxi162Scf00439g00084 Peaxi162Scf00783g00313 Peaxi162Scf00016g00832 Peaxi162Scf00211g00232 Peaxi162Scf00481g00322 Peaxi162Scf00339t00061 Peaxi162Scf00681g00022 Peaxi162Scf00209g00021 Peaxi162Scf00270g00417 Peaxi162Scf00017g00319 Peaxi162Scf00064g00099 Peaxi162Scf00205g01217 Peaxi162Scf00276g01016 Peaxi162Scf00006g00507 Peaxi162Scf01313g00232 Peaxi162Scf00069g02023 Peaxi162Scf00439g00091 Peaxi162Scf00011g00188 Peaxi162Scf00700g00142 Peaxi162Scf00429g00122 Peaxi162Scf00495g00042 Peaxi162Scf00597g00516
Peaxi162Scf03393g00018 Peaxi162Scf00286g00532 Peaxi162Scf00309g00916 Peaxi162Scf00089g00635 Peaxi162Scf00340g00061 Peaxi162Scf00059g00016 Peaxi162Scf00428g00814 Peaxi162Scf48856t00001 Peaxi162Scf00003g04832 Peaxi162Scf00342g00025 Peaxi162Scf00342g00011 Peaxi162Scf00004g00092 Peaxi162Scf00016g02249
